Organism: Puccinia striiformis. Proteins placed by automatic annotation (unreviewed entries).

Other members. Genes: PSHT_15261 (A0A2S4UG04), PSTT_04377 (A0A2S4VT76)

Pathway: cellulose degradation (glycan metabolism) in Puccinia striiformis.
